Riboflavin metabolism in Halovivax ruber (strain DSM 18193 / JCM 13892 / XH-70)
Subsystem of Path2Models BMID000000142256, a genome-scale metabolic model of Halovivax ruber (strain DSM 18193 / JCM 13892 / XH-70). It holds 8 reactions and 6 genes.
The model assigns no subsystems; reactions are grouped by the KEGG pathway of their KEGG reaction, so a group may be only a fragment of its pathway. Arrows are two-way because the pipeline did not curate directions.

1. CTP:riboflavin 5'-phosphotransferase (MNXR57281_i), EC 2.7.1.161
   H(+) + CDP + flavin mononucleotide ⇌ riboflavin + CTP(3-)  (intracellular)
   Genes: HALRU_RS10945 [Halru_2255]

2. 6,7-Dimethyl-8-(1-D-ribityl)lumazine:6,7-dimethyl-8-(1-D-ribityl)lumazine 2,3-butanediyltransferase (MNXR4584_i), EC 2.5.1.9
   H(+) + riboflavin + 5-amino-6-(D-ribitylamino)uracil ⇌ H(+) + 2 6,7-dimethyl-8-(1-D-ribityl)lumazine  (intracellular)
   Genes: HALRU_RS01290 [Halru_0270]

3. 5-amino-6-(D-ribitylamino)uracil butanedionetransferase (MNXR55878_i), EC 2.5.1.78, 2.5.1.9
   H(+) + 6,7-dimethyl-8-(1-D-ribityl)lumazine + 2 H2O + phosphate ⇌ H(+) + 1-deoxy-L-glycero-tetrulose 4-phosphate + 5-amino-6-(D-ribitylamino)uracil  (intracellular)
   Genes: ribH [Halru_0808]

4. D-ribulose 5-phosphate formate-lyase (L-3,4-dihydroxybutan-2-one 4-phosphate-forming) (MNXR55201_i), EC 4.1.99.12
   H(+) + 1-deoxy-L-glycero-tetrulose 4-phosphate + formate ⇌ D-ribulose 5-phosphate(2-)  (intracellular)
   Genes: ribB [Halru_2254]

5. ATP:riboflavin 5'-phosphotransferase (MNXR55877_i), EC 2.7.1.26
   H(+) + flavin mononucleotide + ADP ⇌ riboflavin + ATP  (intracellular)
   Genes: HALRU_RS10945 [Halru_2255]

6. 2,5-diamino-6-(5-phospho-D-ribitylamino)pyrimidin-4(3H)-one:NAD+ 1'-oxidoreductase (MNXR1792_i), EC 1.1.1.302
   H(+) + NADH(2-) + 2,5-diamino-4-hydroxy-6-(5-phosphonatoribosylamino)pyrimidine(3-) ⇌ 2,5-diamino-6-(1-D-ribitylamino)pyrimidin-4(3H)-one 5'-phosphate + NAD(+)  (intracellular)
   Genes: HALRU_RS07625 [Halru_1572]

7. 2,5-diamino-6-(5-phospho-D-ribitylamino)pyrimidin-4(3H)-one:NADP+ 1'-oxidoreductase (MNXR1793_i), EC 1.1.1.302
   H(+) + NADPH + 2,5-diamino-4-hydroxy-6-(5-phosphonatoribosylamino)pyrimidine(3-) ⇌ 2,5-diamino-6-(1-D-ribitylamino)pyrimidin-4(3H)-one 5'-phosphate + NADP(+)  (intracellular)
   Genes: HALRU_RS07625 [Halru_1572]

8. GTP 8,9-hydrolase (phosphate-forming) (MNXR57056_i), EC 3.5.4.29
   3 H2O + GTP ⇌ 2 H(+) + 2-amino-5-formylamino-6-(1-D-ribosylamino)pyrimidin-4(3H)-one 5'-phosphate + 2 phosphate  (intracellular)
   Genes: HALRU_RS07535 [Halru_1555]